# Cell wall organisation > sporopollenin > biosynthesis > fatty acyl-CoA reductase (MS2)

Organism: Lotus japonicus
Source: MapMan bin assignment (MapMan store resource 543)

Genes assigned to this bin (1):
- lotjagi5g1v0115200

Identifier: 21.8.1.4
Parent bin: Cell wall organisation > sporopollenin > biosynthesis
